L-threonine biosynthesis in Gordonibacter pamelaeae

Class: Amino-acid biosynthesis. Proteins placed by automatic annotation (unreviewed entries).

Sub-pathway: L-threonine from L-aspartate
Step 1 of 5: aspartate kinase (EC 2.7.2.4). Genes: C1877_08835 (A0A369M090)
  L-aspartate + ATP = 4-phospho-L-aspartate + ADP [RHEA:23776]
Step 2 of 5: aspartate-semialdehyde dehydrogenase (EC 1.2.1.11). Genes: asd (C1877_08840, A0A369LZ69)
  L-aspartate 4-semialdehyde + phosphate + NADP(+) = 4-phospho-L-aspartate + NADPH + H(+) [RHEA:24284]
Step 3 of 5: homoserine dehydrogenase (EC 1.1.1.3). Genes: C1877_00770 (A0A369M5J2)
  L-homoserine + NAD(+) = L-aspartate 4-semialdehyde + NADH + H(+) [RHEA:15757]
  L-homoserine + NADP(+) = L-aspartate 4-semialdehyde + NADPH + H(+) [RHEA:15761]
